EMBL GEMs Paraburkholderia sprentiae WSM5005: Transport, Outer Membrane
Organism: Paraburkholderia sprentiae WSM5005
21 reactions and 4 genes.
The model file names no subsystems; reactions are grouped by the subsystem or pathway that their identifiers have in BiGG, VMH, KEGG or MetaCyc, so a group may be only a fragment of its pathway.

reaction | equation | compartment | EC | gene rule | PMID
3_4DHBZt2: 3,4DHBZt2 | 3,4-Dihydroxybenzoate [extracellular space] <=> 3,4-Dihydroxybenzoate [periplasm] | several | - | WP_027195467.1 | -
34DHCINMtex: DHCINM transport via diffusion  extracellular to periplasm | 3,4-Dihydroxy-trans-cinnamate [extracellular space] <=> 3,4-Dihydroxy-trans-cinnamate [periplasm] | several | - | - | -
3MBtex: 3-methylbutanoic acid transport via diffusion (extracellular to periplasm) | 3-Methylbutanoic acid [extracellular space] <=> 3-Methylbutanoic acid [periplasm] | several | - | WP_027196992.1 | -
3OXOADPt_ex: 3OXOADPt LPAREN ex RPAREN | 3-Oxoadipate [extracellular space] <=> 3-Oxoadipate [periplasm] | several | - | - | -
4HBZtex: 4-Hydroxybenzoate transport (extracellular) | 4-Hydroxybenzoate [extracellular space] <=> 4-Hydroxybenzoate [periplasm] | several | - | WP_027196992.1 | -
ASO4tex: Arsenate transporter (extracellular to periplasm) | Arsenate [extracellular space] <=> Arsenate [periplasm] | several | - | WP_027196992.1 | -
BTOHtex: Butanol transport via diffusion (extracellular to periplasm) | Butanol [extracellular space] <=> Butanol [periplasm] | several | - | WP_027196992.1 | -
BZtex: Benzoate transport via diffusion (extracellular to periplasm) | Benzoate [extracellular space] <=> Benzoate [periplasm] | several | - | WP_027196992.1 | -
CHOLS_ex: CHOLS LPAREN ex RPAREN | Choline sulfate [extracellular space] <=> Choline sulfate [periplasm] | several | - | WP_027198427.1 | -
CONFRLtex: Conyferyl alcohol transport via diffusion  extracellular to periplasm | Coniferol [extracellular space] <=> Coniferol [periplasm] | several | - | - | -
CRO4tex: Cromate transport via diffusion (extracellular to periplasm) | Chromate [extracellular space] <=> Chromate [periplasm] | several | - | WP_027196992.1 | -
FEENTERtonex: Fe-enterobactin transport via ton system (extracellular) | Fe-enterobactin [extracellular space] + H+ [periplasm] => H+ [cytosol] + Fe-enterobactin [periplasm] | several | - | - | -
GUAtex: Guanine transport via diffusion (extracellular to periplasm) | Guanine [extracellular space] <=> Guanine [periplasm] | several | - | WP_027196992.1 | -
HPAtex: 4-hydroxyphenylacetate transport via diffusion (extracellular to periplasm) | 4-Hydroxyphenylacetate [extracellular space] <=> 4-Hydroxyphenylacetate [periplasm] | several | - | WP_027199245.1 | -
IBTtex: Isobutyrate transport via diffusion (extracellular to periplasm) | Isobutyrate [extracellular space] <=> Isobutyrate [periplasm] | several | - | WP_027196992.1 | -
K2L4Atex: KDO(2)-lipid IV A transport via vector (periplasm to extracellular) | KDO(2)-lipid IV(A) [periplasm] => KDO(2)-lipid IV(A) [extracellular space] | several | - | - | -
N2tex: Nitrogen exchange, diffusion (extra-organism to periplasm) | Nitrogen [extracellular space] <=> Nitrogen [periplasm] | several | - | WP_027196992.1 | -
OXFOtex: Oxalate:Formate antiporter (extracellular to periplasm) | Oxalate [extracellular space] <=> Oxalate [periplasm] | several | - | WP_027196992.1 | -
PPOHtex: Propanol transport via diffusion (extracellular to periplasm) | 1-Propanol [extracellular space] <=> 1-Propanol [periplasm] | several | - | WP_027196992.1 | -
T4HCINNMtex: T4HCINNM transport via diffusion  extracellular to periplasm | Trans 4 Hydroxycinnamate [extracellular space] <=> Trans 4 Hydroxycinnamate [periplasm] | several | - | - | -
TOLtex: Toluene  outer membrane porin transport | Toluene [extracellular space] <=> Toluene [periplasm] | several | - | WP_027196992.1 | -